pentose phosphate pathway (oxidative branch)

Organism: Oryza sativa japonica Nipponbare
Source: RiceCyc 3.0 (computationally predicted pathway/genome database)

Reaction steps:
1. β-D-glucose-6-phosphate + NADP+ => D-glucono-δ-lactone-6-phosphate + NADPH + H+ (EC 1.1.1.49; GLU6PDEHYDROG-RXN)
   enzyme: glucose-6-phosphate 1-dehydrogenase, encoded by LOC_Os07g22350.1 (LOC_OS07G22350.1), LOC_Os04g40874.1 (LOC_OS04G40874.1), LOC_Os03g20300.1 (LOC_OS03G20300.1), LOC_Os03g29950.1 (LOC_OS03G29950.1), LOC_Os02g38840.1 (LOC_OS02G38840.1)
2. D-glucono-δ-lactone-6-phosphate + H2O => 6-phospho-D-gluconate (EC 3.1.1.31; 6PGLUCONOLACT-RXN)
   enzyme: glucosamine-6-phosphate deaminase, encoded by LOC_Os09g35970.1 (LOC_OS09G35970.1), LOC_Os08g43370.1 (LOC_OS08G43370.1)
   enzyme: catalytic, encoded by LOC_Os07g41280.1 (LOC_OS07G41280.1), LOC_Os03g30300.1 (LOC_OS03G30300.1)
3. 6-phospho-D-gluconate + NAD(P)+ => D-ribulose-5-phosphate + CO2 + NAD(P)H (EC 1.1.1.44; 6PGLUCONDEHYDROG-RXN)
   enzyme: unnamed (annotated "PENTOSE-P-PWY"), encoded by LOC_Os01g33500.1 (LOC_OS01G33500.1), LOC_Os05g38910.1 (LOC_OS05G38910.1)
   enzyme: phosphogluconate dehydrogenase (decarboxylating), encoded by LOC_Os01g39270.1 (LOC_OS01G39270.1), LOC_Os06g02144.1 (LOC_OS06G02144.1), LOC_Os06g46372.1 (LOC_OS06G46372.1), LOC_Os05g49070.1 (LOC_OS05G49070.1), LOC_Os02g35500.1 (LOC_OS02G35500.1), LOC_Os11g29400.1 (LOC_OS11G29400.1)
   enzyme: fructose-bisphosphate aldolase, encoded by LOC_Os06g14740.1 (LOC_OS06G14740.1)
   enzyme: pyrroline-5-carboxylate reductase, encoded by LOC_Os01g71990.1 (LOC_OS01G71990.1), LOC_Os01g53910.1 (LOC_OS01G53910.1)

Genes (20): LOC_Os07g22350.1, LOC_Os04g40874.1, LOC_Os03g20300.1, LOC_Os03g29950.1, LOC_Os02g38840.1, LOC_Os09g35970.1, LOC_Os08g43370.1, LOC_Os07g41280.1, LOC_Os03g30300.1, LOC_Os01g33500.1, LOC_Os01g39270.1, LOC_Os06g02144.1, LOC_Os06g14740.1, LOC_Os01g71990.1, LOC_Os06g46372.1, LOC_Os05g38910.1, LOC_Os05g49070.1, LOC_Os01g53910.1, LOC_Os02g35500.1, LOC_Os11g29400.1

Identifier: OXIDATIVEPENT-PWY
Pathway class: Pentose Phosphate Pathways
Linked pathways: β-D-glucose-6-phosphate -> starch degradation; D-ribulose-5-phosphate -> pentose phosphate pathway (non-oxidative branch)
Expected taxonomic range: Eukaryota; Bacteria
Evidence: computational
